Glycogen biosynthesis in Crocosphaera subtropica ATCC 51142

Class: Glycan biosynthesis. Proteins placed by automatic annotation (unreviewed entries).

Member: starch synthase (EC 2.4.1.21). Genes: glgA2 (cce_0890, B1WS47), glgA1 (cce_3396, B1WYY0)
  [(1->4)-alpha-D-glucosyl](n) + ADP-alpha-D-glucose = [(1->4)-alpha-D-glucosyl](n+1) + ADP + H(+) [RHEA:18189]
Other members. Genes: glgB (cce_2248, B1WPM8), glgC2 (cce_2658, B1WT84), glgB (cce_4595, B1WVF3)
